MapMan bin: Protein modification > glycosylation > O-linked glycosylation > serine/threonine O-linked glycosylation > O-fucosyltransferase (OFT1)
Species: Oryza sativa Japonica Group
Database: MapMan bin assignment (MapMan store resource 541)
Identifier: 18.1.2.2.3
Parent bin: Protein modification > glycosylation > O-linked glycosylation > serine/threonine O-linked glycosylation

Genes assigned to this bin (1):
- LOC4328429 (O-fucosyltransferase 23)
